Pathway: Sulfur relay system - Aciduricibacillus chroicocephali
KEGG pathway achp04122
Organism: Aciduricibacillus chroicocephali (Prokaryotes > Bacteria > Bacilli > Aciduricibacillus)
Projected from a reference pathway through KEGG orthologs, so not all of it need apply to this organism.
Only part of this genome's gene assignments is listed here.
Class: Genetic Information Processing > Folding, sorting and degradation

## Interactions and regulation (reference wiring, genes placed by orthology)
* Key: -> activation, -| inhibition, => induced expression, =| repressed expression, --- binding, -+- dissociation, ..> indirect effect, -/- lost interaction, ... state change.
* moaD -> QR721_04845 [MOCS2B]
* QR721_08320 [iscS]/QR721_09090 [iscS]/QR721_10870 [iscS] -> thiI
* thiI --- QR721_10260 [thiF]
* thiS -> QR721_10260 [thiF]

## Genes
* mnmA (QR721_08315): (GenBank) tRNA 2-thiouridine(34) synthase MnmA [K00566; EC 2.8.1.13]
* QR721_10260: thiazole biosynthesis adenylyltransferase ThiF [K03148; EC 2.7.7.73]
* thiI (QR721_09085): (GenBank) tRNA uracil 4-sulfurtransferase ThiI [K03151; EC 2.8.1.4]
* thiS (QR721_12700): sulfur carrier protein [K03154]
* QR721_04845: molybdenum cofactor biosynthesis protein MoaE [K03635; EC 2.8.1.12]
* moaD (QR721_04850): sulfur-carrier protein [K03636]
* moaC (QR721_02770): (GenBank) cyclic pyranopterin monophosphate synthase MoaC [K03637; EC 4.6.1.17]
* QR721_09050: MogA\/MoaB family molybdenum cofactor biosynthesis protein [K03638; EC 2.7.7.75]
* moaA (QR721_05260): (GenBank) GTP 3',8-cyclase MoaA [K03639; EC 4.1.99.22]
* QR721_08320: cysteine desulfurase family protein [K04487; EC 2.8.1.7]
* QR721_09090: cysteine desulfurase family protein [K04487; EC 2.8.1.7]
* QR721_10870: IscS subfamily cysteine desulfurase [K04487; EC 2.8.1.7]
